Cell cycle > cytokinesis > preprophase microtubule organization > TON1-TRM-PP2A (TTP) preprophase band formation complex > PP2A-phosphatase scaffolding component
Galdieria sulphuraria, MapMan bin assignment (Mercator4 X4, Ensembl Plants 39)

Identifier: 13.4.1.2.4
Parent bin: Cell cycle > cytokinesis > preprophase microtubule organization > TON1-TRM-PP2A (TTP) preprophase band formation complex

Genes assigned to this bin (1):
- Gasu_02730 (protein phosphatase 2 (formerly 2A), regulatory subunit A)
